Clusters of the STRING functional association network
Organism: Phocaeicola plebeius

ABC-2 transporter, and Outer membrane efflux protein: OKZ10372.1, OKZ10227.1, OKZ10228.1, OKZ10229.1, OKZ10230.1
Transcription regulator HTH, GntR, and ABC transporter-like, ATP-binding domain: OKZ12429.1, OKZ12430.1, OKZ12431.1, OKZ07918.1, OKZ07920.1, OKZ07919.1
Mixed, incl. Extrinsic component of membrane, and FAD binding: OKZ10553.1, OKZ10536.1, OKZ10537.1, OKZ07435.1, OKZ07434.1
Mixed, incl. Potassium ion transport, and Inorganic anion transmembrane transporter activity: OKZ12775.1, OKZ12776.1, OKZ12786.1, OKZ12649.1, OKZ12650.1, tatC, tatA, OKZ12153.1, OKZ11760.1, OKZ11761.1, OKZ11770.1, OKZ11256.1, OKZ11257.1, OKZ11258.1, OKZ11259.1, OKZ09954.1, OKZ06988.1, OKZ06962.1, OKZ05776.1, OKZ05778.1, OKZ05779.1
Mixed, incl. Potassium ion transport, and TAT protein transport complex: OKZ12649.1, OKZ12650.1, tatC, tatA, OKZ12153.1, OKZ11770.1, OKZ11256.1, OKZ11257.1, OKZ11258.1, OKZ11259.1, OKZ09954.1, OKZ06988.1, OKZ06962.1, OKZ05776.1, OKZ05778.1, OKZ05779.1
Cation/H+ exchanger, and E1-E2 ATPase: OKZ12649.1, OKZ12650.1, OKZ12153.1, OKZ11770.1, OKZ06988.1, OKZ06962.1
TAT protein transport complex, and Potassium ion transmembrane transport: tatC, tatA, OKZ09954.1, OKZ05776.1, OKZ05778.1, OKZ05779.1
Mixed, incl. DNA modification, and DNA integration: OKZ13036.1, OKZ12713.1, OKZ12714.1, OKZ12715.1, OKZ12716.1, OKZ12717.1, OKZ12718.1, OKZ12719.1, OKZ12651.1, OKZ12652.1, OKZ12653.1, OKZ12654.1, OKZ12655.1, OKZ12656.1, OKZ12657.1, OKZ12658.1, OKZ12659.1, OKZ12660.1, OKZ12661.1, BHV76_03560, OKZ10541.1, OKZ10542.1, OKZ10543.1, OKZ10544.1, OKZ10545.1, OKZ10388.1, OKZ08994.1, BHV76_09215, OKZ08996.1, OKZ08997.1, OKZ09000.1, OKZ09001.1, OKZ09002.1, OKZ09003.1, OKZ09012.1, OKZ09004.1, OKZ09005.1, OKZ09006.1, OKZ09007.1, OKZ09013.1, OKZ09009.1, OKZ09010.1, OKZ08983.1, OKZ08984.1, OKZ08400.1, OKZ08363.1, OKZ07982.1, OKZ07983.1, OKZ07839.1, OKZ07840.1, OKZ07841.1, OKZ07842.1, OKZ07843.1, BHV76_10350, OKZ07806.1, OKZ07807.1, OKZ07433.1
Mixed, incl. Redoxin, and ABC transporter Uup, C-terminal: hflX, OKZ10152.1, OKZ10153.1, OKZ10155.1, OKZ10156.1, OKZ10157.1, OKZ10158.1
Mixed, incl. DNA integration, and Helix-turn-helix domain: OKZ13036.1, OKZ12713.1, OKZ12714.1, OKZ12715.1, OKZ12716.1, OKZ12717.1, OKZ12718.1, OKZ12719.1, OKZ12654.1, BHV76_03560, OKZ10541.1, OKZ10542.1, OKZ10543.1, OKZ10544.1, OKZ10545.1, OKZ10388.1, OKZ08994.1, BHV76_09215, OKZ08996.1, OKZ08997.1, OKZ09000.1, OKZ09002.1, OKZ09003.1, OKZ09009.1, OKZ09010.1, OKZ08400.1, OKZ08363.1, OKZ07982.1, OKZ07983.1, OKZ07843.1, OKZ07433.1
Mixed, incl. DNA integration, and Helix-turn-helix domain: OKZ12713.1, OKZ12714.1, OKZ12715.1, OKZ12716.1, OKZ12717.1, OKZ12718.1, OKZ12719.1, OKZ12654.1, OKZ10541.1, OKZ10542.1, OKZ10543.1, OKZ10544.1, OKZ10545.1, OKZ10388.1, OKZ08994.1, BHV76_09215, OKZ08996.1, OKZ08997.1, OKZ09009.1, OKZ09010.1, OKZ08400.1, OKZ08363.1, OKZ07843.1, OKZ07433.1
Mixed, incl. DNA integration, and Helix-turn-helix domain: OKZ12713.1, OKZ12714.1, OKZ12715.1, OKZ12716.1, OKZ12717.1, OKZ12718.1, OKZ12719.1, OKZ12654.1, OKZ10388.1, OKZ08994.1, BHV76_09215, OKZ08996.1, OKZ08997.1, OKZ09009.1, OKZ09010.1, OKZ08400.1, OKZ08363.1, OKZ07843.1, OKZ07433.1
Mixed, incl. Helix-turn-helix domain, and Sub-family of tyrosine recombinases: OKZ12713.1, OKZ12714.1, OKZ12715.1, OKZ12716.1, OKZ10388.1, OKZ08994.1, BHV76_09215, OKZ08996.1, OKZ08997.1, OKZ09009.1, OKZ09010.1, OKZ08400.1, OKZ08363.1
Helix-turn-helix domain, group 17, and Arm, DNA-binding domain: OKZ12715.1, OKZ12716.1, OKZ09009.1, OKZ09010.1, OKZ08363.1
Mixed, incl. L-glutamine aminotransferase activity, and Helix-turn-helix domain: OKZ10541.1, OKZ10542.1, OKZ10543.1, OKZ10544.1, OKZ10545.1
Mixed, incl. Chromosome segregation, and Iron-sulfur cluster-binding domain: OKZ13036.1, OKZ09000.1, OKZ09002.1, OKZ09003.1, OKZ07982.1, OKZ07983.1
Mixed, incl. DNA modification, and Helix-turn-helix XRE-family like proteins: OKZ12651.1, OKZ12652.1, OKZ12653.1, OKZ12655.1, OKZ12656.1, OKZ12657.1, OKZ12658.1, OKZ12659.1, OKZ12660.1, OKZ12661.1, OKZ09001.1, OKZ09012.1, OKZ09004.1, OKZ09005.1, OKZ09006.1, OKZ09007.1, OKZ09013.1, OKZ08983.1, OKZ08984.1, BHV76_10350, OKZ07806.1, OKZ07807.1
DNA modification, and Helicase/UvrB, N-terminal: OKZ12651.1, OKZ12652.1, OKZ12653.1, OKZ09001.1, OKZ09012.1, OKZ09004.1, OKZ09005.1, OKZ09006.1, OKZ09007.1, OKZ09013.1, BHV76_10350, OKZ07806.1, OKZ07807.1
Mixed, incl. Helicase/UvrB, N-terminal, and Putative RNA methylase family UPF0020: OKZ09012.1, OKZ09004.1, OKZ09005.1, OKZ09006.1, OKZ09007.1, OKZ09013.1
Mixed, incl. Large family of predicted nucleotide-binding domains, and Type I restriction enzyme R protein N terminus (HSDR_N): OKZ12655.1, OKZ12656.1, OKZ12657.1, OKZ12658.1, OKZ12659.1, OKZ12660.1, OKZ12661.1
Fatty acid degradation, and Cytochrome complex assembly: fucP, OKZ12169.1, OKZ12106.1, OKZ12108.1, OKZ12109.1, OKZ10949.1
Mostly uncharacterized, incl. Fimbrillin-like, and ATPases associated with a variety of cellular activities: hydF, hydG, hydE, OKZ12946.1, OKZ12947.1, OKZ12948.1, higA, OKZ12950.1, OKZ12952.1, OKZ12953.1, OKZ12954.1, OKZ12955.1, OKZ12548.1, OKZ12496.1, OKZ12497.1, OKZ12498.1, OKZ12119.1, OKZ12123.1, OKZ12124.1, OKZ12171.1, OKZ10759.1, OKZ10760.1, OKZ10761.1, OKZ10762.1, OKZ10763.1, OKZ10764.1, OKZ10765.1, OKZ10768.1, OKZ10769.1, OKZ10778.1, OKZ09839.1, OKZ09961.1, OKZ09840.1, OKZ09841.1, OKZ09842.1, OKZ09843.1, BHV76_09415, OKZ08761.1, OKZ08762.1, OKZ08775.1, OKZ08776.1, OKZ08763.1, OKZ08764.1, OKZ08765.1, OKZ08766.1, OKZ06969.1, OKZ06970.1, OKZ06972.1, OKZ05488.1, OKZ05494.1
Mostly uncharacterized, incl. Fimbrillin-like, and Cell death: hydF, hydG, hydE, OKZ12946.1, OKZ12947.1, OKZ12948.1, higA, OKZ12950.1, OKZ12952.1, OKZ12953.1, OKZ12954.1, OKZ12955.1, OKZ12548.1, OKZ12496.1, OKZ12497.1, OKZ12498.1, OKZ12119.1, OKZ12123.1, OKZ12124.1, OKZ12171.1, OKZ09839.1, OKZ09961.1, OKZ09840.1, OKZ09841.1, OKZ09842.1, OKZ09843.1, BHV76_09415, OKZ08761.1, OKZ08762.1, OKZ08775.1, OKZ08776.1, OKZ08763.1, OKZ08764.1, OKZ08765.1, OKZ08766.1, OKZ06969.1, OKZ06970.1, OKZ06972.1, OKZ05494.1
Mostly uncharacterized, incl. Fimbrillin-like, and Biotin and thiamin synthesis-associated domain: hydF, hydG, hydE, OKZ12946.1, OKZ12947.1, OKZ12948.1, higA, OKZ12950.1, OKZ12952.1, OKZ12953.1, OKZ12954.1, OKZ12955.1, OKZ12119.1, OKZ12123.1, OKZ12124.1, OKZ12171.1, BHV76_09415, OKZ08761.1, OKZ08762.1, OKZ08775.1, OKZ08776.1, OKZ08763.1, OKZ08764.1, OKZ08765.1, OKZ08766.1, OKZ06969.1, OKZ06970.1, OKZ06972.1, OKZ05494.1
Mixed, incl. Fimbrillin-like, and Biotin and thiamin synthesis-associated domain: hydF, hydG, hydE, OKZ12946.1, OKZ12947.1, OKZ12948.1, higA, OKZ12950.1, OKZ12952.1, OKZ12953.1, OKZ12954.1, OKZ12955.1, BHV76_09415, OKZ08761.1, OKZ08762.1, OKZ08775.1, OKZ08776.1, OKZ08763.1, OKZ08764.1, OKZ08765.1, OKZ08766.1, OKZ05494.1
Mixed, incl. The GLUG motif, and Biotin and thiamin synthesis-associated domain: hydF, hydG, hydE, OKZ12946.1, OKZ12947.1, OKZ12948.1, higA, OKZ12950.1, OKZ12952.1, OKZ12953.1, OKZ12954.1, OKZ12955.1
Mixed, incl. Biotin and thiamin synthesis-associated domain, and Peptidoglycan binding: hydF, hydG, hydE, OKZ12946.1, OKZ12947.1, OKZ12948.1
Mixed, incl. The GLUG motif, and Cro/C1-type helix-turn-helix domain: higA, OKZ12950.1, OKZ12952.1, OKZ12953.1, OKZ12954.1, OKZ12955.1
Mixed, incl. Lipoprotein transport, and UvrB/uvrC motif: OKZ08761.1, OKZ08762.1, OKZ08775.1, OKZ08763.1, OKZ08764.1, OKZ08765.1, OKZ08766.1
Mixed, incl. EamA domain, and YidE/YbjL duplication: OKZ12119.1, OKZ12123.1, OKZ12124.1, OKZ12171.1, OKZ06969.1, OKZ06970.1, OKZ06972.1
Mixed, incl. Cell death, and Tryptophan metabolism: OKZ12548.1, OKZ12496.1, OKZ12497.1, OKZ12498.1, OKZ09839.1, OKZ09961.1, OKZ09840.1, OKZ09841.1, OKZ09842.1, OKZ09843.1
Mixed, incl. ABC transporter Uup, C-terminal, and Vicinal oxygen chelate (VOC) domain: OKZ09961.1, OKZ09840.1, OKZ09841.1, OKZ09842.1, OKZ09843.1
Mostly uncharacterized, incl. Phosphoribosyl-ATP pyrophosphohydrolase, and Helix-turn-helix domain: OKZ10759.1, OKZ10760.1, OKZ10761.1, OKZ10762.1, OKZ10763.1, OKZ10764.1, OKZ10765.1, OKZ10768.1, OKZ10769.1, OKZ10778.1, OKZ05488.1
DNA replication, and DNA repair: ruvA, dnaG, holB, recO, OKZ12757.1, OKZ12477.1, recQ, mutL, OKZ12428.1, recQ-2, topB, OKZ11986.1, recA, OKZ11453.1, recJ, OKZ10980.1, uvrC, polA, OKZ10766.1, OKZ10767.1, dnaX, dinB, OKZ10343.1, recF, OKZ10345.1, dnaA, holA, ligA, OKZ09904.1, dnaN, OKZ09905.1, recN, OKZ09908.1, ruvC, uvrB, OKZ08998.1, OKZ08999.1, recR, OKZ08824.1, OKZ08825.1, priA, recX, OKZ07082.1, OKZ07083.1, ruvB, dnaB, radA, OKZ05505.1, OKZ05506.1
Mixed, incl. Phosphoribosyl-ATP pyrophosphohydrolase, and Helix-turn-helix XRE-family like proteins: OKZ10760.1, OKZ10761.1, OKZ10762.1, OKZ10763.1, OKZ10764.1, OKZ10765.1
DNA replication, and DNA repair: ruvA, dnaG, holB, OKZ12757.1, OKZ12477.1, recQ, mutL, OKZ12428.1, recQ-2, topB, OKZ11986.1, recA, OKZ11453.1, recJ, OKZ10980.1, uvrC, polA, OKZ10766.1, OKZ10767.1, dnaX, dinB, dnaA, holA, ligA, OKZ09904.1, dnaN, OKZ09905.1, recN, OKZ09908.1, ruvC, uvrB, OKZ08998.1, OKZ08999.1, priA, recX, OKZ07082.1, OKZ07083.1, ruvB, dnaB, radA, OKZ05505.1, OKZ05506.1
Catalytic activity, acting on DNA, and Nucleoid: ruvA, holB, OKZ12757.1, OKZ12477.1, recQ, mutL, OKZ12428.1, recQ-2, topB, OKZ11986.1, recA, OKZ11453.1, recJ, OKZ10980.1, uvrC, polA, dnaX, dinB, holA, ligA, OKZ09904.1, dnaN, OKZ09905.1, recN, OKZ09908.1, ruvC, uvrB, priA, recX, OKZ07082.1, OKZ07083.1, ruvB, radA
Mixed, incl. Iron-sulfur cluster assembly, and Metalloexopeptidase activity: aat, OKZ12933.1, clpS, OKZ12935.1, OKZ12936.1, OKZ12958.1, sbcD, OKZ12938.1, OKZ12723.1, OKZ12724.1, sufC, sufD, OKZ12726.1, OKZ12491.1, OKZ11781.1, OKZ10467.1, OKZ10468.1, OKZ10546.1, OKZ10469.1, OKZ10470.1, OKZ10471.1, OKZ10246.1, OKZ10247.1, OKZ07511.1, BHV76_10645, OKZ07096.1, OKZ07044.1
Mixed, incl. Iron-sulfur cluster assembly, and Metalloexopeptidase activity: OKZ12723.1, OKZ12724.1, sufC, sufD, OKZ12726.1, OKZ12491.1, OKZ11781.1, OKZ10467.1, OKZ10468.1, OKZ10546.1, OKZ10469.1, OKZ10470.1, OKZ10471.1, OKZ07511.1, BHV76_10645, OKZ07096.1, OKZ07044.1
Iron-sulfur cluster assembly, and Peptidase M28: OKZ12723.1, OKZ12724.1, sufC, sufD, OKZ12726.1, OKZ12491.1, OKZ11781.1, BHV76_10645, OKZ07096.1, OKZ07044.1
